# Chromatin organisation > nucleosome remodeling > ISWI chromatin remodeling complexes > ISWI-CDM complex

Organism: Zostera marina
Source: MapMan bin assignment (PLAZA 5.0)

Chromatin organisation > nucleosome remodeling > ISWI chromatin remodeling complexes > ISWI-CDM complex > component DDP (1):
Zosma04g20720

Chromatin organisation > nucleosome remodeling > ISWI chromatin remodeling complexes > ISWI-CDM complex > component MSI3 (1):
Zosma03g21330

Identifier: 12.4.2.2
Parent bin: Chromatin organisation > nucleosome remodeling > ISWI chromatin remodeling complexes
Child terms with annotated genes: Chromatin organisation > nucleosome remodeling > ISWI chromatin remodeling complexes > ISWI-CDM complex > component DDP (1); Chromatin organisation > nucleosome remodeling > ISWI chromatin remodeling complexes > ISWI-CDM complex > component MSI3 (1)
